MapMan bin: Cellular respiration > tricarboxylic acid cycle > succinate dehydrogenase complex
Species: Oryza sativa ssp. japonica
Database: MapMan bin assignment (PLAZA 5.0)
Identifier: 2.3.6
Parent bin: Cellular respiration > tricarboxylic acid cycle
Child terms with annotated genes: Cellular respiration > tricarboxylic acid cycle > succinate dehydrogenase complex > components (12); Cellular respiration > tricarboxylic acid cycle > succinate dehydrogenase complex > assembly (2)

Cellular respiration > tricarboxylic acid cycle > succinate dehydrogenase complex > components (12):
- LOC4344541 (succinate dehydrogenase [ubiquinone] iron-sulfur subunit 1, mitochondrial-like)
- LOC112939253 (succinate dehydrogenase subunit 8B, mitochondrial)
- LOC4342350 (succinate dehydrogenase [ubiquinone] flavoprotein subunit, mitochondrial-like)
- LOC112939252 (succinate dehydrogenase subunit 8A, mitochondrial)
- LOC4328125 (succinate dehydrogenase subunit 3-1, mitochondrial-like)
- LOC4346890 (succinate dehydrogenase [ubiquinone] iron-sulfur subunit 2, mitochondrial-like)
- LOC4338591 (succinate dehydrogenase subunit 4, mitochondrial-like)
- LOC4343404 (succinate dehydrogenase subunit 3-2, mitochondrial-like)
- LOC4344494 (succinate dehydrogenase subunit 6, mitochondrial-like)
- LOC4335816 (succinate dehydrogenase subunit 5, mitochondrial-like)
- LOC4346939 (succinate dehydrogenase subunit 7, mitochondrial-like)
- LOC4326521 (succinate dehydrogenase subunit 4, mitochondrial-like)

Cellular respiration > tricarboxylic acid cycle > succinate dehydrogenase complex > assembly (2):
LOC4340186 LOC4350629
